Pathway: Cocaine addiction - Loxodonta africana (African savanna elephant)
KEGG pathway lav05030
Organism: Loxodonta africana (African savanna elephant) (Eukaryotes > Animals > Mammals > Proboscidea)
Derived from the reference map by orthology, which does not show that the pathway is active here.
Class: Human Diseases > Substance dependence

Interactions and regulation (reference wiring, genes placed by orthology):
- L-Glutamate activates GRM2/GRM3.
- GRM2/GRM3 activates GNAI1/GNAI3/GNAI2.
- GNAI1/GNAI3/GNAI2 inhibits ADCY5.
- ADCY5 activates 3',5'-Cyclic AMP.
- 3',5'-Cyclic AMP activates PRKACB/PRKACA.
- Dopamine activates DRD1 and DRD2.
- DRD2 activates GNAI1/GNAI3/GNAI2.
- DRD1 activates 100655206 [GNAS]/100669226 [GNAS].
- 100655206 [GNAS]/100669226 [GNAS] activates ADCY5.
- Cocaine (USP) inhibits SLC6A3.
- PRKACB/PRKACA activates CREB1 group (CREB1, ATF2, ATF4, CREB3L1, CREB3L2, CREB3L3, CREB3L4, CREB3, CREB5, ATF6B).
- CREB1 group induces expression of PDYN and BDNF.
- GPSM1 inhibits GNAI1/GNAI3/GNAI2.
- RGS9 inhibits GNAI1/GNAI3/GNAI2.
- GRIN1 group (GRIN1, GRIN2B, GRIN2C, GRIN2D, GRIN3A) binds DLG4.
- CDK5R1 binds CDK5.
- CDK5 activates DLG4 by phosphorylation.
- The complex of JUN + FOSB induces expression of GRIA2, NFKB1/RELA and CDK5.

Genes:
- MAOB (100661468): amine oxidase [flavin-containing] B isoform X1 [K00274; EC 1.4.3.4]
- MAOA (100662037): amine oxidase [flavin-containing] A [K00274; EC 1.4.3.4]
- DDC (100677538): aromatic-L-amino-acid decarboxylase [K01593; EC 4.1.1.28, 4.1.1.105]
- CDK5 (100671938): cyclin-dependent-like kinase 5 isoform X1 [K02090; EC 2.7.11.22]
- NFKB1 (100662194): nuclear factor NF-kappa-B p105 subunit isoform X1 [K02580]
- DRD1 (100668498): D(1A) dopamine receptor [K04144]
- DRD2 (100671978): D(2) dopamine receptor [K04145]
- PRKACB (100656966): cAMP-dependent protein kinase catalytic subunit beta isoform X1 [K04345; EC 2.7.11.11]
- PRKACA (100674245): cAMP-dependent protein kinase catalytic subunit alpha [K04345; EC 2.7.11.11]
- BDNF (100667885): LOW QUALITY PROTEIN: brain-derived neurotrophic factor [K04355]
- ATF4 (100662521): cyclic AMP-dependent transcription factor ATF-4 isoform X2 [K04374]
- JUN (100670432): transcription factor AP-1 [K04448]
- ATF2 (100657989): cyclic AMP-dependent transcription factor ATF-2 isoform X1 [K04450]
- GRM2 (100664937): metabotropic glutamate receptor 2 [K04605]
- GRM3 (100663502): metabotropic glutamate receptor 3 isoform X1 [K04606]
- GNAI1 (100666344): guanine nucleotide-binding protein G(i) subunit alpha-1 [K04630]
- GNAI3 (100667957): LOW QUALITY PROTEIN: guanine nucleotide-binding protein G(k) subunit alpha [K04630]
- GNAI2 (100670234): guanine nucleotide-binding protein G(i) subunit alpha-2 [K04630]
- 100655206: guanine nucleotide-binding protein G(s) subunit alpha isoform X1 [K04632]
- 100669226: neuroendocrine secretory protein 55-like [K04632]
- RELA (100654730): transcription factor p65 isoform X2 [K04735]
- SLC6A3 (100675742): sodium-dependent dopamine transporter [K05036]
- GRIA2 (104846717): glutamate receptor 2 [K05198]
- GRIN1 (100663779): glutamate receptor ionotropic, NMDA 1 [K05208]
- GRIN2B (100660738): LOW QUALITY PROTEIN: glutamate receptor ionotropic, NMDA 2B [K05210]
- GRIN2C (100656237): LOW QUALITY PROTEIN: glutamate receptor ionotropic, NMDA 2C [K05211]
- GRIN2D (100653538): LOW QUALITY PROTEIN: glutamate receptor ionotropic, NMDA 2D [K05212]
- GRIN3A (100668524): glutamate receptor ionotropic, NMDA 3A [K05213]
- CREB1 (100675162): cyclic AMP-responsive element-binding protein 1 isoform X1 [K05870]
- ADCY5 (100670244): LOW QUALITY PROTEIN: adenylate cyclase type 5 [K08045; EC 4.6.1.1]
- SLC18A1 (100667118): chromaffin granule amine transporter isoform X1 [K08155]
- SLC18A2 (100668348): synaptic vesicular amine transporter [K08155]
- FOSB (100676016): protein fosB [K09029]
- CREB5 (100675079): cyclic AMP-responsive element-binding protein 5 isoform X1 [K09047]
- CREB3L1 (100653565): cyclic AMP-responsive element-binding protein 3-like protein 1 [K09048]
- CREB3L2 (100666211): cyclic AMP-responsive element-binding protein 3-like protein 2 [K09048]
- CREB3L3 (100670574): cyclic AMP-responsive element-binding protein 3-like protein 3 [K09048]
- CREB3L4 (100673694): cyclic AMP-responsive element-binding protein 3-like protein 4 [K09048]
- CREB3 (100677344): cyclic AMP-responsive element-binding protein 3 isoform X1 [K09048]
- ATF6B (100666885): cyclic AMP-dependent transcription factor ATF-6 beta isoform X2 [K09049]
- CDK5R1 (100667323): cyclin-dependent kinase 5 activator 1 [K11716]
- DLG4 (100656811): disks large homolog 4 isoform X6 [K11828]
- RGS9 (100663639): regulator of G-protein signaling 9 [K13765]
- GPSM1 (100658641): G-protein signaling modulator 1 [K15839]
- PDYN (100672044): proenkephalin-B [K15840]
